Organism: Saccharomonospora amisosensis. Proteins placed by automatic annotation (unreviewed entries).

Sub-pathway: GMP from XMP (L-Gln route)
Step 1 of 1: GMP synthase (glutamine-hydrolyzing) (EC 6.3.5.2). Genes: guaA (FHU38_004487, A0A7X5UUV8)
  XMP + L-glutamine + ATP + H2O = GMP + L-glutamate + AMP + diphosphate + 2 H(+) [RHEA:11680]

Pathway: GMP biosynthesis (purine metabolism) in Saccharomonospora amisosensis.
